L-leucine biosynthesis in Salinicoccus cyprini

Class: Amino-acid biosynthesis. Proteins placed by automatic annotation (unreviewed entries).

Sub-pathway: L-leucine from 3-methyl-2-oxobutanoate
Step 1 of 4: 2-isopropylmalate synthase (EC 2.3.3.13). Genes: leuA (FO441_02020, A0A558AXT9)
  3-methyl-2-oxobutanoate + acetyl-CoA + H2O = (2S)-2-isopropylmalate + CoA + H(+) [RHEA:21524]
Step 2 of 4: 3-isopropylmalate dehydratase (EC 4.2.1.33). Genes: leuC (FO441_02030, A0A558AXU2), leuD (FO441_02035, A0A558AXU5)
  (2R,3S)-3-isopropylmalate = (2S)-2-isopropylmalate [RHEA:32287]
Step 3 of 4: 3-isopropylmalate dehydrogenase (EC 1.1.1.85). Genes: leuB (FO441_02025, A0A558AXT7)
  (2R,3S)-3-isopropylmalate + NAD(+) = 4-methyl-2-oxopentanoate + CO2 + NADH [RHEA:32271]
Step 4 of 4: branched-chain-amino-acid transaminase (EC 2.6.1.42). Genes: FO441_09865 (A0A558ASV8)
  L-valine + 2-oxoglutarate = 3-methyl-2-oxobutanoate + L-glutamate [RHEA:24813]
  L-leucine + 2-oxoglutarate = 4-methyl-2-oxopentanoate + L-glutamate [RHEA:18321]
  L-isoleucine + 2-oxoglutarate = (S)-3-methyl-2-oxopentanoate + L-glutamate [RHEA:24801]
